Organism: Malassezia pachydermatis. Proteins placed by automatic annotation (unreviewed entries).

Sub-pathway: L-homoserine from L-aspartate
Step 3 of 3: homoserine dehydrogenase (EC 1.1.1.3). Genes: Malapachy_4025 (A0A0N0RS64)
  L-homoserine + NADP(+) = L-aspartate 4-semialdehyde + NADPH + H(+) [RHEA:15761]

Not placed at a step:
Other members. Genes: Malapachy_1415 (A0A0M9VN71)

Pathway: L-methionine biosynthesis via de novo pathway (amino-acid biosynthesis) in Malassezia pachydermatis.
